EMBL GEMs Listeria grayi DSM 20601: Alternate Carbon Metabolism
Organism: Listeria grayi DSM 20601
68 reactions and 53 genes.
The model file names no subsystems; reactions are grouped by the subsystem or pathway that their identifiers have in BiGG, VMH, KEGG or MetaCyc, so a group may be only a fragment of its pathway.

reaction | equation | compartment | EC | gene rule | PMID
5DGLCNR: 5-dehydro-D-gluconate reductase | 5-Dehydro-D-gluconate + H+ + NADPH <-> D-Gluconate + NADP+ | cytosol | 1.1.1.69 | WP_040486515.1 | -
GNK: Gluconokinase | ATP + D-Gluconate -> 6-Phospho-D-gluconate + ADP + H+ | cytosol | 2.7.1.12 | WP_003756917.1 | -
A5PISO: Arabinose-5-phosphate isomerase | D-Ribulose 5-phosphate <-> D-Arabinose 5-phosphate | cytosol | 5.3.1.13 | WP_040486338.1 | -
AB6PGH: Arbutin 6-phosphate glucohydrolase | Arbutin 6-phosphate + H2O -> D-Glucose 6-phosphate + Hydroquinone | cytosol | 3.2.1.86 | EL241_RS11010 [WP_003754313_1] or WP_003755900.1 | -
PGMT: Phosphoglucomutase | D-Glucose 1-phosphate <-> D-Glucose 6-phosphate | cytosol | 5.4.2.5 | WP_003754555.1 or WP_003756901.1 | -
TRE6PS: Alpha,alpha-trehalose-phosphate synthase (UDP-forming) | D-Glucose 6-phosphate + UDPglucose -> H+ + Alpha,alpha'-Trehalose 6-phosphate + UDP | cytosol | 2.4.1.15 | - | -
TRE6PH: Trehalose-6-phosphate hydrolase | H2O + Alpha,alpha'-Trehalose 6-phosphate -> D-Glucose 6-phosphate + D-Glucose | cytosol | 3.2.1.93 | WP_003757510.1 or WP_003757525.1 | -
ACM6PH: N-acetylmuramate 6-phosphate hydrolase | N-acetylmuramate 6-phosphate + H2O -> N-Acetyl-D-glucosamine 6-phosphate + D-Lactate | cytosol | 4.2.1.126 | WP_003756140.1 | -
AGDC: N-acetylglucosamine-6-phosphate deacetylase | N-Acetyl-D-glucosamine 6-phosphate + H2O -> Acetate + D-Glucosamine 6-phosphate | cytosol | 3.5.1.25 | WP_003754921.1 | -
G6PDA: Glucosamine-6-phosphate deaminase | D-Glucosamine 6-phosphate + H2O -> D-Fructose 6-phosphate + Ammonium | cytosol | 3.5.99.6 | WP_003754543.1 or EL241_RS09330 [WP_003754922_1] | -
F6PP: D-fructose 6-phosphate phosphatase | D-Fructose 6-phosphate + H2O -> D-Fructose + Phosphate | cytosol | - | WP_003755161.1 | -
HEX7: Hexokinase (D-fructose:ATP) | ATP + D-Fructose -> ADP + D-Fructose 6-phosphate + H+ | cytosol | 2.7.1.4 | WP_003758131.1 | -
M1PD: Mannitol-1-phosphate 5-dehydrogenase | D-Mannitol 1-phosphate + NAD+ <-> D-Fructose 6-phosphate + H+ + NADH | cytosol | 1.1.1.17 | WP_003756632.1 | -
MAN6PI: Mannose-6-phosphate isomerase | D-Mannose 6-phosphate <-> D-Fructose 6-phosphate | cytosol | 5.3.1.8 | WP_003754757.1 | -
AMANAPEr: N-acetylmannosamine 6-phosphate epimerase | N-Acetyl-D-mannosamine 6-phosphate <-> N-Acetyl-D-glucosamine 6-phosphate | cytosol | 5.1.3.9 | WP_040486717.1 | -
ACNML: N-Acetylneuraminate lyase | N-Acetylneuraminate -> N-Acetyl-D-mannosamine + Pyruvate | cytosol | 4.1.3.3 | - | -
AMANK: N-acetyl-D-mannosamine kinase | N-Acetyl-D-mannosamine + ATP -> N-Acetyl-D-mannosamine 6-phosphate + ADP + H+ | cytosol | 2.7.1.60 | hprK [WP_003758951_1] | -
ADNUC: Adenosine hydrolase | Adenosine + H2O -> Adenine + D-Ribose | cytosol | 3.2.2.8 | WP_003755023.1 | -
RBK: Ribokinase | ATP + D-Ribose -> ADP + H+ + Alpha-D-Ribose 5-phosphate | cytosol | 2.7.1.15 | rbsK [WP_003755027_1] | -
PPM: Phosphopentomutase | Alpha-D-Ribose 1-phosphate <-> Alpha-D-Ribose 5-phosphate | cytosol | 5.4.2, 5.4.2.2, 5.4.2.7 | deoB [WP_003757853_1] | -
R5PP: Ribose 5-phosphate phosphatase | H2O + Alpha-D-Ribose 5-phosphate -> Phosphate + D-Ribose | cytosol | - | WP_003755161.1 | -
ALCD19: Alcohol dehydrogenase (glycerol) | D-Glyceraldehyde + H+ + NADH <-> Glycerol + NAD+ | cytosol | 1.1.1.72 | WP_040486520.1 | -
GLYCDx: Glycerol dehydrogenase | Glycerol + NAD+ -> Dihydroxyacetone + H+ + NADH | cytosol | 1.1.1.6 | WP_003756287.1 | -
GLYK: Glycerol kinase | ATP + Glycerol -> ADP + Glycerol 3-phosphate + H+ | cytosol | 2.7.1.30 | WP_003755641.1 | -
G3PT: Glycerol-3-phosphatase | Glycerol 3-phosphate + H2O -> Glycerol + Phosphate | cytosol | 3.1.3.21 | WP_003755161.1 | -
ARABDI: L-fucose isomerase | D Arabinose <-> D-Ribulose | cytosol | 5.3.1.3 | WP_003755943.1 | -
ARGDr: Arginine deiminase | L-Arginine + H2O -> L-Citrulline + Ammonium | cytosol | 3.5.3.6 | WP_040486533.1 | -
BGLA1: 6-phospho-beta-glucosidase | H2O + 6pgg c -> D-Glucose 6-phosphate + D-Glucose | cytosol | - | EL241_RS11010 [WP_003754313_1] or WP_003755900.1 | -
CYTDH: Cytidine hydrolase | Cytidine + H2O -> Cytosine + D-Ribose | cytosol | 3.2.2.8 | WP_003755023.1 | -
DDGLK: 2-dehydro-3-deoxygluconokinase | 2-Dehydro-3-deoxy-D-gluconate + ATP -> 2-Dehydro-3-deoxy-D-gluconate 6-phosphate + ADP + H+ | cytosol | 2.7.1.45 | WP_003757612.1 | -
DRBK: Deoxyribokinase | ATP + Deoxyribose -> 2-Deoxy-D-ribose 5-phosphate + ADP + H+ | cytosol | 2.7.1.15 | rbsK [WP_003755027_1] | -
DRPA: Deoxyribose-phosphate aldolase | 2-Deoxy-D-ribose 5-phosphate -> Acetaldehyde + Glyceraldehyde 3-phosphate | cytosol | 4.1.2.4 | deoC [WP_003757848_1] or WP_003758995.1 | -
ALDD2x: Aldehyde dehydrogenase (acetaldehyde, NAD) | Acetaldehyde + H2O + NAD+ -> Acetate + 2 H+ + NADH | cytosol | 1.2.1.5 | WP_040486668.1 | -
TGBPA: Tagatose-bisphosphate aldolase | D-Tagatose 1,6-biphosphate <-> Dihydroxyacetone phosphate + Glyceraldehyde 3-phosphate | cytosol | 4.1.2.40 | WP_003754325.1 | -
PPM2: Phosphopentomutase 2 (deoxyribose) | 2-Deoxy-D-ribose 1-phosphate <-> 2-Deoxy-D-ribose 5-phosphate | cytosol | 5.4.2.7 | deoB [WP_003757853_1] | -
FRUK: Fructose-1-phosphate kinase | ATP + D-Fructose 1-phosphate -> ADP + D-Fructose 1,6-bisphosphate + H+ | cytosol | 2.7.1.56 | WP_003754340.1 | -
GALS3: A-galactosidase (melibiose) | H2O + Melibiose -> D-Galactose + D-Glucose | cytosol | 3.2.1.22 | WP_003757512.1 or WP_003758278.1 | -
GALKr: Galactokinase | ATP + D-Galactose <-> ADP + Alpha-D-Galactose 1-phosphate + H+ | cytosol | 2.7.1.6 | WP_003758959.1 | -
UGLT: UDPglucose--hexose-1-phosphate uridylyltransferase | Alpha-D-Galactose 1-phosphate + UDPglucose <-> D-Glucose 1-phosphate + UDPgalactose | cytosol | 2.7.7.12 | - | -
UDPG4E: UDPglucose 4-epimerase | UDPglucose <-> UDPgalactose | cytosol | 5.1.3.2 | WP_003755254.1 or WP_003755278.1 or WP_003756217.1 or WP_003757491.1 or WP_003758961.1 or WP_040486409.1 | -
GLTPD: Galactitol-1-phosphate dehydrogenase | Galactitol 1-phosphate + NAD+ <-> H+ + NADH + D-Tagatose 6-phosphate | cytosol | 1.1.1.251, 1.1.1. | - | -
PFK_2: Phosphofructokinase | ATP + D-Tagatose 6-phosphate -> ADP + H+ + D-Tagatose 1,6-biphosphate | cytosol | 2.7.1.56 | pfkA [WP_003755590_1] | -
HPYRRx: Hydroxypyruvate reductase (NADH) | H+ + Hydroxypyruvate + NADH -> (R)-Glycerate + NAD+ | cytosol | 1.1.1.81 | WP_003757861.1 or WP_040486667.1 | -
INOSR: Ketoinositol reductase | Myo-Inositol + NADP+ <-> H+ + NADPH + 2-Inosose | cytosol | - | - | -
LACZ: B-galactosidase | H2O + Lactose -> D-Galactose + D-Glucose | cytosol | 3.2.1.23 | WP_040486500.1 | -
LACZpp: B-galactosidase | H2O + Lactose -> D-Galactose + D-Glucose | periplasm | 3.2.1.23 | WP_040486500.1 | -
LCADi: Lactaldehyde dehydrogenase | H2O + L-Lactaldehyde + NAD+ -> 2 H+ + L-Lactate + NADH | cytosol | 1.2.1.22 | WP_036108056.1 or WP_040486520.1 | -
LCARS: Lacaldehyde reductase (S-propane-1,2-diol forming) | H+ + L-Lactaldehyde + NADH <-> (S)-Propane-1,2-diol + NAD+ | cytosol | 1.1.1.77 | - | -
MLTG5: Maltodextrin glucosidase (maltoheptaose) | H2O + Maltoheptaose -> D-Glucose + Maltohexaose | cytosol | 3.2.1.20 | WP_003757512.1 or WP_003757525.1 or WP_003758278.1 | -
MLTG4: Maltodextrin glucosidase (maltohexaose) | H2O + Maltohexaose -> D-Glucose + Maltopentaose | cytosol | 3.2.1.20 | WP_003757512.1 or WP_003757525.1 or WP_003758278.1 | -
MLTG3: Maltodextrin glucosidase (maltopentaose) | H2O + Maltopentaose -> D-Glucose + Maltotetraose | cytosol | 3.2.1.74 | WP_003757512.1 or WP_003757525.1 or WP_003758278.1 | -
MLTG2: Maltodextrin glucosidase (maltotetraose) | H2O + Maltotetraose -> D-Glucose + Maltotriose | cytosol | - | WP_003757512.1 or WP_003757525.1 or WP_003758278.1 | -
MLTG1: Maltodextrin glucosidase (maltotriose) | H2O + Maltotriose -> D-Glucose + Maltose | cytosol | 3.2.1.20 | WP_003757512.1 or WP_003757525.1 or WP_003758278.1 | -
MMM: Methylmalonyl-CoA mutase | Succinyl-CoA -> (S)-Methylmalonyl-CoA | cytosol | - | - | -
PGLYCP: Phosphoglycolate phosphatase | 2-Phosphoglycolate + H2O -> Glycolate + Phosphate | cytosol | 3.1.3.18 | WP_003756901.1 or WP_040486796.1 | -
PMANM: Phosphomannomutase | D-Mannose 1-phosphate <-> D-Mannose 6-phosphate | cytosol | 5.4.2.8 | EL241_RS11920 [WP_003758965_1] | -
MN6PP: Mannose 6-phosphate phosphatase | H2O + D-Mannose 6-phosphate -> D-Mannose + Phosphate | cytosol | - | WP_003755161.1 or WP_003759159.1 | -
HEX4: Hexokinase (D-mannose:ATP) | ATP + D-Mannose -> ADP + H+ + D-Mannose 6-phosphate | cytosol | 2.7.1.7 | - | -
POR3b: Pyruvate synthase | 2-Oxobutanoate + CoA + Ferredoxin (oxidized form 4:2) <-> CO2 + H+ + Propanoyl-CoA + Ferredoxin (reduced form 4:2) | cytosol | - | - | -
VOR1b: 4-methyl-2-oxopentaoate dehydrogenase (ferredoxin) | 4-Methyl-2-oxopentanoate + CoA + Ferredoxin (oxidized form 4:2) <-> CO2 + H+ + Isovaleryl-CoA + Ferredoxin (reduced form 4:2) | cytosol | - | - | -
VOR2b: 3-methyl-2-oxobutanoate dehydrogenase (ferredoxin) | 3-Methyl-2-oxobutanoate + CoA + Ferredoxin (oxidized form 4:2) <-> CO2 + H+ + Isobutyryl-CoA + Ferredoxin (reduced form 4:2) | cytosol | - | - | -
PTA2: Phosphate acetyltransferase | Phosphate + Propanoyl-CoA -> CoA + Propanoyl phosphate | cytosol | 2.3.1.8 | pta [WP_003754761_1] | -
PPAKr: Propionate kinase | ADP + Propanoyl phosphate <-> ATP + Propionate (n-C3:0) | cytosol | 2.7.2.15 | EL241_RS07645 [WP_003755571_1] | -
ACCOAL: Acetate-CoA ligase (ADP-forming) | ATP + CoA + Propionate (n-C3:0) -> ADP + Phosphate + Propanoyl-CoA | cytosol | 6.2.1.13 | - | -
SUCR: Sucrose hydrolyzing enzyme | H2O + Sucrose -> D-Fructose + D-Glucose | cytosol | 3.2.1.48 | WP_003757525.1 | -
URIH: Uridine hydrolase | H2O + Uridine -> D-Ribose + Uracil | cytosol | 3.2.2.3 | WP_003755023.1 | -
XYLI1: Xylose isomerase | D-Xylose <-> D-Xylulose | cytosol | 5.3.1.5 | - | -
XYLK: Xylulokinase | ATP + D-Xylulose -> ADP + H+ + D-Xylulose 5-phosphate | cytosol | 2.7.1.17 | WP_003757287.1 | -